Organism: Selaginella moellendorffii
Source: MapMan bin assignment (PLAZA 5.0)

Genes assigned to this bin (4):
SMO367G0248, SMO140G0015, SMO230G0070, SMO367G0088

MapMan bin: Coenzyme metabolism > tetrahydrofolate metabolism > folyl-polyglutamate synthetase
Identifier: 7.5.6
Parent bin: Coenzyme metabolism > tetrahydrofolate metabolism
